A KEGG organism pathway
Organism: Brevundimonas nasdae (Prokaryotes > Bacteria > Alphaproteobacteria > Brevundimonas)
Genes are placed on KEGG's reference pathway by orthology. The organism may not use every step.

Interactions and regulation (reference wiring, genes placed by orthology):
  Orthophosphate is linked to KWG56_02195 [phoR] (relation type not given).
  KWG56_02195 [phoR] activates phoB by phosphorylation.
  Potassium cation is linked to KWG56_01060 [envZ] (relation type not given).
  KWG56_01060 [envZ] activates KWG56_01065 [ompR] by phosphorylation.
  L-Noradrenaline/L-Adrenaline activates KWG56_08210 [qseC].
  KWG56_08210 [qseC] activates KWG56_08215 [qseB] by phosphorylation.
  KWG56_08215 [qseB] induces expression of KWG56_09230 [fliC] group (KWG56_09230 [fliC], KWG56_09240 [fliC], KWG56_09245 [fliC], KWG56_09250 [fliC], KWG56_15120 [fliC]) and motA.
  KWG56_11030 [tctE] activates KWG56_11025 [tctD] by phosphorylation.
  glnD activates KWG56_04955 [glnB].
  Nitrogen is linked to KWG56_06210 [ntrY] (relation type not given).
  KWG56_06210 [ntrY] activates KWG56_06205 [ntrX] by phosphorylation.
  Succinate/(S)-Malate/L-Aspartate is linked to KWG56_06570 [dctB]/KWG56_07785 [dctB] (relation type not given).
  KWG56_06570 [dctB]/KWG56_07785 [dctB] activates KWG56_06575 [dctD]/KWG56_07790 [dctD] by phosphorylation.
  KWG56_06575 [dctD]/KWG56_07790 [dctD] induces expression of KWG56_07780 [dctA].
  L-Noradrenaline/L-Adrenaline is linked to KWG56_08210 [qseC] (relation type not given).
  KWG56_15250 [chvG] activates KWG56_15255 [chvI] by phosphorylation.
  The complex of KWG56_12120 [cheA] + KWG56_08920 [mcp]/KWG56_10570 [mcp]/KWG56_12135 [mcp] + KWG56_12115 [cheW] activates KWG56_12100 [cheY]/KWG56_12125 [cheY]/KWG56_17255 [cheY] and KWG56_12105 [cheB] by phosphorylation.
  KWG56_12105 [cheB] inhibits KWG56_08920 [mcp]/KWG56_10570 [mcp]/KWG56_12135 [mcp] by demethylation.
  KWG56_12110 [cheR]/KWG56_17250 [cheR] activates KWG56_08920 [mcp]/KWG56_10570 [mcp]/KWG56_12135 [mcp] by methylation.
  KWG56_10625 [divJ] activates KWG56_06965 [pleD] and KWG56_06970 [divK] by phosphorylation.
  KWG56_06970 [divK] activates KWG56_10835 [pleC].
  KWG56_06970 [divK] indirectly inhibits KWG56_12735 [cckA].
  KWG56_12735 [cckA] activates KWG56_17260 [chpT] by phosphorylation.
  KWG56_17260 [chpT] inhibits KWG56_17140 [cpdR] by phosphorylation.
  KWG56_17260 [chpT] activates KWG56_10605 [ctrA] by phosphorylation.
  KWG56_10835 [pleC] activates KWG56_06965 [pleD] by phosphorylation.
  KWG56_06965 [pleD] is linked to 3',5'-Cyclic diGMP (relation type not given).
  Oxygen is linked to KWG56_12140 [fixL] (relation type not given).
  KWG56_12140 [fixL] activates KWG56_12145 [fixJ] by phosphorylation.
  KWG56_06340 [regB]/KWG56_15540 [regB] activates KWG56_06335 [regA]/KWG56_15545 [regA] by phosphorylation.
  KWG56_06335 [regA]/KWG56_15545 [regA] induces expression of KWG56_07255 [CYC]/KWG56_12895 [CYC], petA, KWG56_02110 [CYTB], KWG56_02115 [CYC1], KWG56_05490 [cydA]/KWG56_08310 [cydA], cydB and cydX.

Genes:
  KWG56_02195: ATPase [K07636; EC 2.7.13.3]
  phoB (KWG56_02220): phosphate regulon transcriptional regulator PhoB [K07657]
  KWG56_01450: alkaline phosphatase D family protein [K01113; EC 3.1.3.1]
  KWG56_16600: alkaline phosphatase D family protein [K01113; EC 3.1.3.1]
  KWG56_17090: substrate-binding domain-containing protein [K02040]
  KWG56_01445: phosphatase PAP2 family protein [K09474; EC 3.1.3.2]
  KWG56_13095: phosphatase PAP2 family protein [K09474; EC 3.1.3.2]
  KWG56_01060: HAMP domain-containing protein [K07638; EC 2.7.13.3]
  KWG56_01065: response regulator transcription factor [K07659]
  KWG56_15600: serine protease [K04771; EC 3.4.21.107]
  KWG56_18035: Do family serine endopeptidase [K04771; EC 3.4.21.107]
  KWG56_03305: efflux RND transporter periplasmic adaptor subunit [K07799]
  KWG56_03310: efflux RND transporter permease subunit [K07788]
  KWG56_03315: efflux RND transporter permease subunit [K07789]
  KWG56_08210: sensor histidine kinase N-terminal domain-containing protein [K07645; EC 2.7.13.3]
  KWG56_08215: response regulator transcription factor [K07666]
  KWG56_09230: flagellin [K02406]
  KWG56_09240: flagellin [K02406]
  KWG56_09245: flagellin [K02406]
  KWG56_09250: flagellin [K02406]
  KWG56_15120: hypothetical protein [K02406]
  motA (KWG56_17615): flagellar motor stator protein MotA [K02556]
  KWG56_11030: sensor histidine kinase [K07649; EC 2.7.13.3]
  KWG56_11025: response regulator transcription factor [K07774]
  KWG56_05130: COX15/CtaA family protein [K02259; EC 1.17.99.9]
  dnaA (KWG56_17550): chromosomal replication initiator protein DnaA [K02313]
  KWG56_12630: GNAT family N-acetyltransferase [K14205; EC 2.3.2.3]
  KWG56_15250: sensor histidine kinase [K14980; EC 2.7.13.3]
  KWG56_15255: response regulator transcription factor [K14981]
  KWG56_06165: D-alanyl-D-alanine carboxypeptidase family protein [K07260; EC 3.4.17.14]
  KWG56_00515: CoA ester lyase [K01644; EC 4.1.3.34]
  KWG56_16540: fimbria/pilus periplasmic chaperone [K07346]
  KWG56_16535: hypothetical protein [K07347]
  KWG56_16415: Flp family type IVb pilin [K02651]
  KWG56_16915: Flp family type IVb pilin [K02651]
  cpaB (KWG56_16405): Flp pilus assembly protein CpaB [K02279]
  KWG56_16400: type II and III secretion system protein family protein [K02280]
  KWG56_16390: pilus assembly protein CpaE [K02282]
  KWG56_16385: CpaF family protein [K02283; EC 7.4.2.8]
  KWG56_16380: type II secretion system F family protein [K12510]
  KWG56_16375: type II secretion system F family protein [K12511]
  KWG56_16720: hypothetical protein [K27080]
  glnD (KWG56_14370): [protein-PII] uridylyltransferase [K00990; EC 2.7.7.59]
  KWG56_04955: P-II family nitrogen regulator [K04751]
  glnA (KWG56_04960): type I glutamate--ammonia ligase [K01915; EC 6.3.1.2]
  KWG56_06210: PAS domain-containing sensor histidine kinase [K13598; EC 2.7.13.3]
  KWG56_06205: sigma-54 dependent transcriptional regulator [K13599]
  KWG56_10840: acetyl-CoA C-acyltransferase [K00626; EC 2.3.1.9]
  KWG56_10925: acetyl-CoA C-acetyltransferase [K00626; EC 2.3.1.9]
  KWG56_13130: acetyl-CoA C-acetyltransferase [K00626; EC 2.3.1.9]
  KWG56_14490: acetyl-CoA C-acetyltransferase [K00626; EC 2.3.1.9]
  KWG56_06570: sensor histidine kinase [K10125; EC 2.7.13.3]
  KWG56_07785: sensor histidine kinase [K10125; EC 2.7.13.3]
  KWG56_06575: sigma-54 dependent transcriptional regulator [K10126]
  KWG56_07790: sigma-54 dependent transcriptional regulator [K10126]
  KWG56_07780: dicarboxylate/amino acid:cation symporter [K11103]
  rpoN (KWG56_11715): RNA polymerase factor sigma-54 [K03092]
  KWG56_12110: protein-glutamate O-methyltransferase [K00575; EC 2.1.1.80]
  KWG56_17250: protein-glutamate O-methyltransferase CheR [K00575; EC 2.1.1.80]
  KWG56_08920: globin-coupled sensor protein [K03406]
  KWG56_10570: methyl-accepting chemotaxis protein [K03406]
  KWG56_12135: CHASE3 domain-containing protein [K03406]
  KWG56_12115: chemotaxis protein CheW [K03408]
  KWG56_12120: chemotaxis protein CheA [K03407; EC 2.7.13.3]
  KWG56_12100: response regulator [K03413]
  KWG56_12125: response regulator [K03413]
  KWG56_17255: response regulator [K03413]
  KWG56_12105: chemotaxis response regulator protein-glutamate methylesterase [K03412; EC 3.1.1.61, 3.5.1.44]
  KWG56_10835: PAS domain S-box protein [K07716; EC 2.7.13.3]
  KWG56_06965: PleD family two-component system response regulator [K02488; EC 2.7.7.65]
  KWG56_10625: HAMP domain-containing histidine kinase [K11357; EC 2.7.13.3]
  KWG56_06970: response regulator [K11443]
  KWG56_12735: response regulator [K13587; EC 2.7.13.3]
  KWG56_17260: histidine phosphotransferase [K13588]
  KWG56_10605: response regulator transcription factor [K13584]
  KWG56_17140: response regulator [K13589]
  KWG56_12140: PAS domain-containing sensor histidine kinase [K14986; EC 2.7.13.3]
  KWG56_12145: response regulator [K14987]
  KWG56_01720: sigma-54 dependent transcriptional regulator [K10943]
  KWG56_11055: amino acid ABC transporter ATP-binding protein [K10004; EC 7.4.2.1]
  KWG56_06340: sensor histidine kinase [K15011; EC 2.7.13.3]
  KWG56_15540: ActS/PrrB/RegB family redox-sensitive histidine kinase [K15011; EC 2.7.13.3]
  KWG56_06335: response regulator transcription factor [K15012]
  KWG56_15545: ActR/PrrA/RegA family redox response regulator transcription factor [K15012]
  petA (KWG56_02105): ubiquinol-cytochrome c reductase iron-sulfur subunit [K00411; EC 7.1.1.8]
  KWG56_02110: cytochrome b N-terminal domain-containing protein [K00412]
  KWG56_02115: cytochrome c1 [K00413]
  KWG56_07255: cytochrome c family protein [K08738]
  KWG56_12895: cytochrome c family protein [K08738]
  KWG56_05490: cytochrome ubiquinol oxidase subunit I [K00425; EC 7.1.1.7]
  KWG56_08310: cytochrome ubiquinol oxidase subunit I [K00425; EC 7.1.1.7]
  cydB (KWG56_05485): cytochrome d ubiquinol oxidase subunit II [K00426; EC 7.1.1.7]
  cydB (KWG56_08315): cytochrome d ubiquinol oxidase subunit II [K00426; EC 7.1.1.7]
  cydX (KWG56_05480): cytochrome bd-I oxidase subunit CydX [K00424; EC 7.1.1.7]
  KWG56_03370: TolC family protein [K12340]
  KWG56_07155: TolC family outer membrane protein [K12340]
  KWG56_03075: polysaccharide export protein [K01991]
  KWG56_04260: polysaccharide export protein [K01991]
  KWG56_15390: polysaccharide export protein [K01991]
  KWG56_17925: polysaccharide export protein [K01991]
  KWG56_03735: low molecular weight phosphotyrosine protein phosphatase [K25307; EC 3.1.3.48]
  KWG56_01485: FecR domain-containing protein [K07165]
  KWG56_01510: FecR domain-containing protein [K07165]
  KWG56_03345: FecR family protein [K07165]
  KWG56_05575: FecR domain-containing protein [K07165]
  KWG56_07930: FecR domain-containing protein [K07165]
  KWG56_08585: FecR domain-containing protein [K07165]
  KWG56_11110: FecR domain-containing protein [K07165]
  KWG56_11905: FecR domain-containing protein [K07165]
  KWG56_11935: FecR domain-containing protein [K07165]
  KWG56_08990: response regulator [K20974; EC 2.7.13.3]

This pathway is Two-component system - Brevundimonas nasdae.
KEGG pathway bnd02020
Class: Environmental Information Processing > Signal transduction
